Flavonoid biosynthesis

Organism: Amborella trichopoda
Source: Plant Reactome R-ATR-1119531; GO: flavonoid biosynthetic process (GO:0009813)

Inferred computationally, by protein orthology, from the curated rice pathway; names of forms and residue numbers follow that pathway's proteins.

Part of: Secondary metabolism

Steps in order:

Reaction 1: Chalcone isomerase
Reaction: apigenin => naringenin
Compartment: cytosol
Enzyme or catalyst: Homologues of chalcone isomerase (LOC_Os03g60509.1), chalcone isomerase activity (EC 5.5.1.6)
Where:
  naringenin = (S)-naringenin
  Homologues of chalcone isomerase (LOC_Os03g60509.1) = any of LOC18440411, AMTR_s00034p00169920, LOC18440481
Next: step 2

Reaction 2: Naringenin 3-dioxygenase
Reaction: naringenin + O2 + 2OG => CO2 + SUCCA + dihydrokaempferol
Compartment: cytosol
Enzyme or catalyst: LOC18441765, flavanone 3-dioxygenase activity (EC 1.14.11.9)
Where:
  2OG = 2-oxoglutarate(2-)
  SUCCA = succinate(2-)

Members (4): AMTR_s00034p00169920, LOC18440411, LOC18440481, LOC18441765